AGORA2 Paenibacillus ihumii DSM 100664: Peptide metabolism
Organism: Paenibacillus ihumii DSM 100664
18 reactions and 6 genes.
Reactions are grouped by the subsystem they have in other AGORA2 strains.

- L-alanyl-L-aspartate + Water <-> L-alanine + L-aspartate in the cytoplasm. Hydrolysis of L-alanyl-L-aspartate (EC 3.4.11.23), encoded by BN2762_RS24735 or BN2762_RS17340 or BN2762_RS20705 or BN2762_RS08400 or BN2762_RS00310 or BN2762_RS14620.
- L-alanyl-L-glutamine + Water <-> L-alanine + L-glutamine in the cytoplasm. Hydrolysis of L-alanyl-L-glutamine (EC 3.4.11.23), encoded by BN2762_RS20705 or BN2762_RS17340 or BN2762_RS24735 or BN2762_RS00310 or BN2762_RS08400 or BN2762_RS14620.
- L-alanyl-L-glutamate + Water <-> L-alanine + L-glutamate in the cytoplasm. Hydrolysis of L-alanyl-L-glutamate (EC 3.4.11.23), encoded by BN2762_RS17340 or BN2762_RS24735 or BN2762_RS20705 or BN2762_RS00310 or BN2762_RS08400 or BN2762_RS14620.
- L-alanylglycine + Water <-> L-alanine + Glycine in the cytoplasm. Hydrolysis of L-alanylglycine (EC 3.4.11.23), encoded by BN2762_RS20705 or BN2762_RS17340 or BN2762_RS24735 or BN2762_RS08400 or BN2762_RS00310 or BN2762_RS14620.
- L-alanyl-L-histidine + Water <-> L-alanine + L-histidine in the cytoplasm. Hydrolysis of L-alanyl-L-histidine (EC 3.4.11.23), encoded by BN2762_RS08400 or BN2762_RS00310 or BN2762_RS20705 or BN2762_RS24735 or BN2762_RS17340 or BN2762_RS14620.
- L-alanyl-L-leucine + Water <-> L-alanine + L-leucine in the cytoplasm. Hydrolysis of L-alanyl-L-leucine (EC 3.4.11.23), encoded by BN2762_RS17340 or BN2762_RS24735 or BN2762_RS20705 or BN2762_RS00310 or BN2762_RS08400 or BN2762_RS14620.
- L-alanyl-L-threonine + Water <-> L-alanine + L-threonine in the cytoplasm. Hydrolysis of L-alanyl-L-threonine (EC 3.4.11.23), encoded by BN2762_RS20705 or BN2762_RS17340 or BN2762_RS24735 or BN2762_RS00310 or BN2762_RS08400 or BN2762_RS14620.
- Water + L-methionyl-L-alanine <-> L-alanine + L-methionine in the cytoplasm. Hydrolysis of L-methionyl-L-alanine (EC 3.4.11.23), encoded by BN2762_RS08400 or BN2762_RS00310 or BN2762_RS24735 or BN2762_RS17340 or BN2762_RS20705 or BN2762_RS14620.
- Glycyl-L-methionine + Water <-> Glycine + L-methionine in the cytoplasm. Hydrolysis of Glycyl-L-methionine (EC 3.4.11.23), encoded by BN2762_RS20705 or BN2762_RS17340 or BN2762_RS24735 or BN2762_RS00310 or BN2762_RS08400 or BN2762_RS14620.
- Glycyl-L-asparagine + Water <-> L-asparagine + Glycine in the cytoplasm. Hydrolysis of Glycyl-L-asparagine (EC 3.4.11.23), encoded by BN2762_RS20705 or BN2762_RS17340 or BN2762_RS24735 or BN2762_RS00310 or BN2762_RS08400 or BN2762_RS14620.
- Glycyl-L-aspartate + Water <-> L-aspartate + Glycine in the cytoplasm. Hydrolysis of Glycyl-L-aspartate (EC 3.4.11.23), encoded by BN2762_RS24735 or BN2762_RS17340 or BN2762_RS20705 or BN2762_RS00310 or BN2762_RS08400 or BN2762_RS14620.
- Glycyl-L-glutamine + Water <-> L-glutamine + Glycine in the cytoplasm. Hydrolysis of Glycyl-L-glutamine (EC 3.4.11.23), encoded by BN2762_RS24735 or BN2762_RS17340 or BN2762_RS20705 or BN2762_RS08400 or BN2762_RS00310 or BN2762_RS14620.
- Glycyl-L-glutamate + Water <-> L-glutamate + Glycine in the cytoplasm. Hydrolysis of Glycyl-L-glutamate (EC 3.4.11.23), encoded by BN2762_RS00310 or BN2762_RS08400 or BN2762_RS24735 or BN2762_RS17340 or BN2762_RS20705 or BN2762_RS14620.
- Glycylleucine + Water <-> Glycine + L-leucine in the cytoplasm. Hydrolysis of Glycylleucine (EC 3.4.11.2), encoded by BN2762_RS20705 or BN2762_RS17340 or BN2762_RS24735 or BN2762_RS08400 or BN2762_RS00310 or BN2762_RS14620.
- Glycylphenylalanine + Water <-> Glycine + L-phenylalanine in the cytoplasm. Hydrolysis of Glycylphenylalanine (EC 3.4.11.2), encoded by BN2762_RS24735 or BN2762_RS17340 or BN2762_RS20705 or BN2762_RS00310 or BN2762_RS08400 or BN2762_RS14620.
- Glycylproline + Water <-> Glycine + L-proline in the cytoplasm. Hydrolysis of Prolylglycine (EC 3.4.13.18), encoded by BN2762_RS08400 or BN2762_RS00310 or BN2762_RS24735 or BN2762_RS17340 or BN2762_RS20705 or BN2762_RS14620.
- Glycyl-L-tyrosine + Water <-> Glycine + L-tyrosine in the cytoplasm. Hydrolysis of Glycyl-L-tyrosine (EC 3.4.11.23), encoded by BN2762_RS08400 or BN2762_RS00310 or BN2762_RS24735 or BN2762_RS17340 or BN2762_RS20705 or BN2762_RS14620.
- Gly-Cys + Water -> L-cysteine + Glycine in the cytoplasm. Gly-Cys aminopeptidase, encoded by BN2762_RS08400 or BN2762_RS00310 or BN2762_RS20705 or BN2762_RS24735 or BN2762_RS17340 or BN2762_RS14620.